Organism: Lonicera japonica
Source: MapMan bin assignment (PLAZA 5.0)

Genes assigned to this bin (3):
- Lju237C1T7
- Lj4A128T78
- Lj7C7T10

MapMan bin: Amino acid metabolism > degradation > proline > proline dehydrogenase
Identifier: 4.2.3.1
Parent bin: Amino acid metabolism > degradation > proline
